Organism: Fusarium vanettenii 77-13-4. Proteins placed by automatic annotation (unreviewed entries).

Sub-pathway: (4-hydroxyphenyl)pyruvate from prephenate (NADP(+) route)
Step 1 of 1: prephenate dehydrogenase (NADP(+)) (EC 1.3.1.13). Genes: NECHADRAFT_62071 (C7Z9J6)
  prephenate + NADP(+) = 3-(4-hydroxyphenyl)pyruvate + CO2 + NADPH [RHEA:21640]

Pathway: L-tyrosine biosynthesis (amino-acid biosynthesis) in Fusarium vanettenii 77-13-4.
